# Protein translocation > chloroplast > inner envelope TIC translocation system > redox regulon complex > component Tic62

Organism: Physcomitrium patens
Source: MapMan bin assignment (PLAZA 5.0)

Genes assigned to this bin (1):
- LOC112287837 (protein TIC 62, chloroplastic-like)

Identifier: 23.1.3.5.3
Parent bin: Protein translocation > chloroplast > inner envelope TIC translocation system > redox regulon complex
